Menaquinone biosynthesis in Rhodococcoides kyotonense

Class: Quinol/quinone metabolism. Proteins placed by automatic annotation (unreviewed entries).

Sub-pathway: menaquinol from 1,4-dihydroxy-2-naphthoate
Step 1 of 2: 1,4-dihydroxy-2-naphthoate polyprenyltransferase (EC 2.5.1.74). Genes: menA (A3K89_24490, A0A177Y9W6), menA (SAMN05421642_11610, A0A239M6B3)
  an all-trans-polyprenyl diphosphate + 1,4-dihydroxy-2-naphthoate + H(+) = a 2-demethylmenaquinol + CO2 + diphosphate [RHEA:26478]
Step 2 of 2: demethylmenaquinone methyltransferase (EC 2.1.1.163). Genes: menG (A3K89_24655, A0A177YA04), menG (SAMN05421642_11969, A0A239MNM8)
  a 2-demethylmenaquinol + S-adenosyl-L-methionine = a menaquinol + S-adenosyl-L-homocysteine + H(+) [RHEA:42640]

Not placed at a step:
Member: o-succinylbenzoate synthase (EC 4.2.1.113). Genes: menC (A3K89_24590, A0A177Y9X0), menC (SAMN05421642_11979, A0A239MNL4)
  (1R,6R)-6-hydroxy-2-succinyl-cyclohexa-2,4-diene-1-carboxylate = 2-succinylbenzoate + H2O [RHEA:10196]
Member: 2-succinyl-5-enolpyruvyl-6-hydroxy-3-cyclohexene-1-carboxylic-acid synthase (EC 2.2.1.9). Genes: menD (A3K89_24610, A0A177Y9Z0), menD (SAMN05421642_11974, A0A239MNG3)
  isochorismate + 2-oxoglutarate + H(+) = 5-enolpyruvoyl-6-hydroxy-2-succinyl-cyclohex-3-ene-1-carboxylate + CO2 [RHEA:25593]
Member: 1,4-dihydroxy-2-naphthoyl-CoA synthase (EC 4.1.3.36). Genes: menB (A3K89_24580, A0A177YA07), menB (SAMN05421642_109134, A0A239JXK2), menB (SAMN05421642_109188, A0A239K215), menB (SAMN05421642_109197, A0A239K2I7), menB (SAMN05421642_11981, A0A239MPD5)
  2-succinylbenzoyl-CoA + H(+) = 1,4-dihydroxy-2-naphthoyl-CoA + H2O [RHEA:26562]
